One subsystem of EMBL GEMs Paraburkholderia kururiensis subsp thiooxydans NBRC 107107, a genome-scale metabolic model of Paraburkholderia kururiensis subsp thiooxydans NBRC 107107: 3 reactions and 2 genes.
The model file names no subsystems; reactions are grouped by the subsystem or pathway that their identifiers have in BiGG, VMH, KEGG or MetaCyc, so a group may be only a fragment of its pathway.

- Acetyl-CoA + H2O + 2,3,4,5-Tetrahydrodipicolinate -> CoA + N-Acetyl-L-2-amino-6-oxopimelate in the cytosol. L-2,3,4,5-tetrahydrodipicolinate N2-acetyltransferase (EC 2.3.1.89), encoded by WP_052382216.1.
- L-Glutamate + N-Acetyl-L-2-amino-6-oxopimelate <-> 2-Oxoglutarate + N6-Acetyl-LL-2,6-diaminoheptanedioate in the cytosol. E N-acetyl-L,L-diaminopimelate aminotransferase (EC 2.6.1.-), encoded by WP_042300138.1.
- H2O + N6-Acetyl-LL-2,6-diaminoheptanedioate <-> LL-2,6-Diaminoheptanedioate + Acetate in the cytosol. N-acetyl-L,L-diaminopimelate deacetylase (EC 3.5.1.47), no gene assigned.

Genes: WP_042300138.1, WP_052382216.1

Subsystem: Lysine biosynthesis